# Glyoxylate and dicarboxylate metabolism - Schleiferilactobacillus harbinensis
KEGG pathway lhb00630
Organism: Schleiferilactobacillus harbinensis (Prokaryotes > Bacteria > Bacilli > Schleiferilactobacillus)
Projected from a reference pathway through KEGG orthologs, so not all of it need apply to this organism.
Class: Metabolism > Carbohydrate metabolism

Reactions:
* Acetyl-CoA => Acetoacetyl-CoA. 2 Acetyl-CoA <=> CoA + Acetoacetyl-CoA (R00238, EC 2.3.1.9). Catalysed by acetyl-CoA C-acetyltransferase: D1010_04745.
* 2-Phosphoglycolate => Glycolate. 2-Phosphoglycolate + H2O <=> Glycolate + Orthophosphate (R01334, EC 3.1.3.18). Catalysed by phosphoglycolate phosphatase: D1010_02090.
* Glycine => L-Serine. 5,10-Methylenetetrahydrofolate + Glycine + H2O <=> Tetrahydrofolate + L-Serine (R00945, EC 2.1.2.1). Catalysed by glycine hydroxymethyltransferase: D1010_07650.
* Hydroxypyruvate => D-Glycerate. D-Glycerate + NAD+ <=> Hydroxypyruvate + NADH + H+ (R01388, EC 1.1.1.29). Catalysed by glycerate dehydrogenase: D1010_00105.
* Glycolate <=> Glyoxylate. Glycolate + NAD+ <=> Glyoxylate + NADH + H+ (R00717, EC 1.1.1.29). Catalysed by glycerate dehydrogenase: D1010_00105.
* L-Glutamate => L-Glutamine. ATP + L-Glutamate + Ammonia <=> ADP + Orthophosphate + L-Glutamine (R00253, EC 6.3.1.2). Catalysed by glutamine synthetase: glnA (D1010_10845).
* D-Glycerate => 2-Phospho-D-glycerate. D-Glycerate + ATP <=> 2-Phospho-D-glycerate + ADP (R08572, EC 2.7.1.165). Catalysed by glycerate 2-kinase: D1010_08890, D1010_13325.
* 4-Hydroxy-2-oxoglutarate <=> Pyruvate + Glyoxylate (R00470, EC 4.1.3.42). Catalysed by 2-dehydro-3-deoxyphosphogluconate aldolase / (4S)-4-hydroxy-2-oxoglutarate aldolase: eda (D1010_15405).
